A KEGG organism pathway
Organism: Nothoprocta perdicaria (Chilean tinamou) (Eukaryotes > Animals > Birds > Palaeognathae)
Derived from the reference map by orthology, which does not show that the pathway is active here.

## Reaction sequence 1
Step 1: Pyruvate + Thiamin diphosphate => 2-(alpha-Hydroxyethyl)thiamine diphosphate. Pyruvate + Thiamin diphosphate <=> 2-(alpha-Hydroxyethyl)thiamine diphosphate + CO2 (R00014, EC 1.2.4.1). Catalysed by pyruvate dehydrogenase E1 component subunit alpha: PDHA1 (112958291); pyruvate dehydrogenase E1 component subunit beta: PDHB (112958633).
Step 2: 2-(alpha-Hydroxyethyl)thiamine diphosphate + Enzyme N6-(lipoyl)lysine <=> [Dihydrolipoyllysine-residue acetyltransferase] S-acetyldihydrolipoyllysine + Thiamin diphosphate (R03270, EC 1.2.4.1). Catalysed by pyruvate dehydrogenase E1 component subunit alpha: PDHA1; pyruvate dehydrogenase E1 component subunit beta: PDHB.
Step 3: [Dihydrolipoyllysine-residue acetyltransferase] S-acetyldihydrolipoyllysine => Acetyl-CoA + Enzyme N6-(dihydrolipoyl)lysine. Acetyl-CoA + Enzyme N6-(dihydrolipoyl)lysine <=> CoA + [Dihydrolipoyllysine-residue acetyltransferase] S-acetyldihydrolipoyllysine (R02569, EC 2.3.1.12). Catalysed by pyruvate dehydrogenase E2 component (dihydrolipoyllysine-residue acetyltransferase): DLAT (112948717).
Alternative to steps 1-3: Pyruvate => Acetyl-CoA. Pyruvate + CoA + NAD+ <=> Acetyl-CoA + CO2 + NADH + H+ (R00209, EC 1.2.1.104). Catalysed by pyruvate dehydrogenase E1 component subunit alpha: PDHA1; pyruvate dehydrogenase E1 component subunit beta: PDHB; dihydrolipoyl dehydrogenase: DLD (112953330); pyruvate dehydrogenase E2 component (dihydrolipoyllysine-residue acetyltransferase): DLAT.
Step 4: Enzyme N6-(dihydrolipoyl)lysine <=> Enzyme N6-(lipoyl)lysine. Enzyme N6-(dihydrolipoyl)lysine + NAD+ <=> Enzyme N6-(lipoyl)lysine + NADH + H+ (R07618, EC 1.8.1.4). Catalysed by dihydrolipoyl dehydrogenase: DLD.

## Reaction sequence 2
Step 1: Glycine + Lipoylprotein <=> [Protein]-S8-aminomethyldihydrolipoyllysine + CO2 (R03425, EC 1.4.4.2). Catalysed by glycine cleavage system P protein (glycine dehydrogenase): GLDC (112947592).
Step 2: [Protein]-S8-aminomethyldihydrolipoyllysine + Tetrahydrofolate <=> Dihydrolipoylprotein + 5,10-Methylenetetrahydrofolate + Ammonia (R04125, EC 2.1.2.10). Catalysed by glycine cleavage system T protein (aminomethyltransferase): AMT (112949139).
Step 3: Dihydrolipoylprotein <=> Lipoylprotein. Dihydrolipoylprotein + NAD+ <=> Lipoylprotein + NADH + H+ (R03815, EC 1.8.1.4). Catalysed by dihydrolipoyl dehydrogenase: DLD.
Step 4: From the substrate of step 2: Glycine + Tetrahydrofolate => Ammonia + 5,10-Methylenetetrahydrofolate. Glycine + Tetrahydrofolate + NAD+ <=> 5,10-Methylenetetrahydrofolate + Ammonia + CO2 + NADH + H+ (R01221, EC 1.4.1.27). Catalysed by glycine cleavage system P protein (glycine dehydrogenase): GLDC; dihydrolipoyl dehydrogenase: DLD; glycine cleavage system T protein (aminomethyltransferase): AMT; glycine cleavage system H protein: GCSH (112949825).

## Reaction sequence 3 (genes listed for only part of it)
Step 1: Octanoyl-[acp] => [Lipoyl-carrier protein E2]-N6-octanoyl-L-lysine. Octanoyl-[acp] + Lipoyl-carrier protein E2 <=> [Lipoyl-carrier protein E2]-N6-octanoyl-L-lysine + Acyl-carrier protein (R12427, EC 2.3.1.181). Catalysed by lipoyltransferase 1: LIPT1 (112944238).
Step 2: [Lipoyl-carrier protein E2]-N6-octanoyl-L-lysine => Enzyme N6-(dihydrolipoyl)lysine. [Lipoyl-carrier protein E2]-N6-octanoyl-L-lysine + [Fe-S] cluster scaffold protein carrying a [4Fe-4S]2+ cluster + 2 S-Adenosyl-L-methionine + 2 Reduced [2Fe-2S] ferredoxin + 8 H+ <=> Enzyme N6-(dihydrolipoyl)lysine + [Fe-S] cluster scaffold protein + 2 Hydrogen sulfide + 4 Fe2+ + 2 L-Methionine + 2 5'-Deoxyadenosine + 2 Oxidized [2Fe-2S] ferredoxin (R12423, EC 2.8.1.8). Catalysed by lipoyl synthase: LIAS (112946001).
Step 3: From the substrate of step 1: Octanoyl-[acp] => [Glycine cleavage system H]-N6-octanoyl-L-lysine. Reaction R12428. No gene is listed for this step.
Step 4: [Glycine cleavage system H]-N6-octanoyl-L-lysine => Dihydrolipoylprotein. [Glycine cleavage system H]-N6-octanoyl-L-lysine + [Fe-S] cluster scaffold protein carrying a [4Fe-4S]2+ cluster + 2 S-Adenosyl-L-methionine + 2 Reduced [2Fe-2S] ferredoxin + 8 H+ <=> Dihydrolipoylprotein + [Fe-S] cluster scaffold protein + 2 Hydrogen sulfide + 4 Fe2+ + 2 L-Methionine + 2 5'-Deoxyadenosine + 2 Oxidized [2Fe-2S] ferredoxin (R12424, EC 2.8.1.8). Catalysed by lipoyl synthase: LIAS.

## Further reactions
Dihydrolipoylprotein => Enzyme N6-(dihydrolipoyl)lysine. Dihydrolipoylprotein + Lipoyl-carrier protein E2 <=> Glycine cleavage system H + Enzyme N6-(dihydrolipoyl)lysine (R12432, EC 2.3.1.204). Catalysed by lipoyltransferase 1: LIPT1.
Links Enzyme N6-(dihydrolipoyl)lysine + 2-Methylpropanoyl-CoA and [Dihydrolipoyllysine-residue (2-methylpropanoyl)transferase] S-(2-methylpropanoyl)dihydrolipoyllysine. 2-Methylpropanoyl-CoA + Enzyme N6-(dihydrolipoyl)lysine <=> CoA + [Dihydrolipoyllysine-residue (2-methylpropanoyl)transferase] S-(2-methylpropanoyl)dihydrolipoyllysine (R02662, EC 2.3.1.168). Catalysed by 2-oxoisovalerate dehydrogenase E2 component (dihydrolipoyl transacylase): DBT (112946205).
Links Enzyme N6-(dihydrolipoyl)lysine + (S)-2-Methylbutanoyl-CoA and [Dihydrolipoyllysine-residue (2-methylpropanoyl)transferase] S-(2-methylbutanoyl)dihydrolipoyllysine. (S)-2-Methylbutanoyl-CoA + Enzyme N6-(dihydrolipoyl)lysine <=> CoA + [Dihydrolipoyllysine-residue (2-methylpropanoyl)transferase] S-(2-methylbutanoyl)dihydrolipoyllysine (R03174, EC 2.3.1.168). Catalysed by 2-oxoisovalerate dehydrogenase E2 component (dihydrolipoyl transacylase): DBT.
Links Enzyme N6-(dihydrolipoyl)lysine + 3-Methylbutanoyl-CoA and [Dihydrolipoyllysine-residue (2-methylpropanoyl)transferase] S-(3-methylbutanoyl)dihydrolipoyllysine. 3-Methylbutanoyl-CoA + Enzyme N6-(dihydrolipoyl)lysine <=> CoA + [Dihydrolipoyllysine-residue (2-methylpropanoyl)transferase] S-(3-methylbutanoyl)dihydrolipoyllysine (R04097, EC 2.3.1.168). Catalysed by 2-oxoisovalerate dehydrogenase E2 component (dihydrolipoyl transacylase): DBT.
2-Oxoglutarate + Thiamin diphosphate => 3-Carboxy-1-hydroxypropyl-ThPP. 2-Oxoglutarate + Thiamin diphosphate <=> 3-Carboxy-1-hydroxypropyl-ThPP + CO2 (R00621, EC 1.2.4.2). Catalysed by 2-oxoglutarate dehydrogenase E1 component: OGDHL (112950485), OGDH (112950519).
3-Carboxy-1-hydroxypropyl-ThPP + Enzyme N6-(lipoyl)lysine <=> [Dihydrolipoyllysine-residue succinyltransferase] S-succinyldihydrolipoyllysine + Thiamin diphosphate (R03316, EC 1.2.4.2). Catalysed by 2-oxoglutarate dehydrogenase E1 component: OGDHL, OGDH.
Links Thiamin diphosphate + 3-Methyl-2-oxobutanoic acid and 2-Methyl-1-hydroxypropyl-ThPP. 3-Methyl-2-oxobutanoic acid + Thiamin diphosphate <=> 2-Methyl-1-hydroxypropyl-ThPP + CO2 (R07599, EC 1.2.4.4). Catalysed by 2-oxoisovalerate dehydrogenase E1 component subunit beta: BCKDHB (112946569).
Links 2-Methyl-1-hydroxypropyl-ThPP + Enzyme N6-(lipoyl)lysine and Thiamin diphosphate + [Dihydrolipoyllysine-residue (2-methylpropanoyl)transferase] S-(2-methylpropanoyl)dihydrolipoyllysine. 2-Methyl-1-hydroxypropyl-ThPP + Enzyme N6-(lipoyl)lysine <=> [Dihydrolipoyllysine-residue (2-methylpropanoyl)transferase] S-(2-methylpropanoyl)dihydrolipoyllysine + Thiamin diphosphate (R07600, EC 1.2.4.4). Catalysed by 2-oxoisovalerate dehydrogenase E1 component subunit beta: BCKDHB.
Links Thiamin diphosphate + 4-Methyl-2-oxopentanoate and 3-Methyl-1-hydroxybutyl-ThPP. 4-Methyl-2-oxopentanoate + Thiamin diphosphate <=> 3-Methyl-1-hydroxybutyl-ThPP + CO2 (R07601, EC 1.2.4.4). Catalysed by 2-oxoisovalerate dehydrogenase E1 component subunit beta: BCKDHB.
Links 3-Methyl-1-hydroxybutyl-ThPP + Enzyme N6-(lipoyl)lysine and Thiamin diphosphate + [Dihydrolipoyllysine-residue (2-methylpropanoyl)transferase] S-(3-methylbutanoyl)dihydrolipoyllysine. 3-Methyl-1-hydroxybutyl-ThPP + Enzyme N6-(lipoyl)lysine <=> [Dihydrolipoyllysine-residue (2-methylpropanoyl)transferase] S-(3-methylbutanoyl)dihydrolipoyllysine + Thiamin diphosphate (R07602, EC 1.2.4.4). Catalysed by 2-oxoisovalerate dehydrogenase E1 component subunit beta: BCKDHB.
Links Thiamin diphosphate + (S)-3-Methyl-2-oxopentanoic acid and 2-Methyl-1-hydroxybutyl-ThPP. (S)-3-Methyl-2-oxopentanoic acid + Thiamin diphosphate <=> 2-Methyl-1-hydroxybutyl-ThPP + CO2 (R07603, EC 1.2.4.4). Catalysed by 2-oxoisovalerate dehydrogenase E1 component subunit beta: BCKDHB.
Links 2-Methyl-1-hydroxybutyl-ThPP + Enzyme N6-(lipoyl)lysine and Thiamin diphosphate + [Dihydrolipoyllysine-residue (2-methylpropanoyl)transferase] S-(2-methylbutanoyl)dihydrolipoyllysine. 2-Methyl-1-hydroxybutyl-ThPP + Enzyme N6-(lipoyl)lysine <=> [Dihydrolipoyllysine-residue (2-methylpropanoyl)transferase] S-(2-methylbutanoyl)dihydrolipoyllysine + Thiamin diphosphate (R07604, EC 1.2.4.4). Catalysed by 2-oxoisovalerate dehydrogenase E1 component subunit beta: BCKDHB.
Thiamin diphosphate + 2-Oxoadipate => 4-Carboxy-1-hydroxybutyryl-ThPP. 2-Oxoadipate + Thiamin diphosphate <=> 4-Carboxy-1-hydroxybutyryl-ThPP + CO2 (R13166, EC 1.2.4.-). Catalysed by 2-oxoadipate dehydrogenase E1 component: DHTKD1 (112942383).
4-Carboxy-1-hydroxybutyryl-ThPP + Enzyme N6-(lipoyl)lysine <=> [Dihydrolipoyllysine-residue succinyltransferase] S-glutaryldihydrolipoyllysine + Thiamin diphosphate (R13167, EC 1.2.4.-). Catalysed by 2-oxoadipate dehydrogenase E1 component: DHTKD1.
[Dihydrolipoyllysine-residue succinyltransferase] S-glutaryldihydrolipoyllysine => Enzyme N6-(dihydrolipoyl)lysine + Glutaryl-CoA. Glutaryl-CoA + Enzyme N6-(dihydrolipoyl)lysine <=> CoA + [Dihydrolipoyllysine-residue succinyltransferase] S-glutaryldihydrolipoyllysine (R02571, EC 2.3.1.61). Catalysed by 2-oxoglutarate dehydrogenase E2 component (dihydrolipoamide succinyltransferase): DLST (112958055).
[Dihydrolipoyllysine-residue succinyltransferase] S-succinyldihydrolipoyllysine => Succinyl-CoA + Enzyme N6-(dihydrolipoyl)lysine. Succinyl-CoA + Enzyme N6-(dihydrolipoyl)lysine <=> CoA + [Dihydrolipoyllysine-residue succinyltransferase] S-succinyldihydrolipoyllysine (R02570, EC 2.3.1.61). Catalysed by 2-oxoglutarate dehydrogenase E2 component (dihydrolipoamide succinyltransferase): DLST.
Lipoyl-AMP => Enzyme N6-(lipoyl)lysine. Lipoyl-AMP + Lipoyl-carrier protein E2 <=> Enzyme N6-(lipoyl)lysine + AMP (R12450). Catalysed by lipoyltransferase 1: LIPT1.

The pathway described above: Lipoic acid metabolism - Nothoprocta perdicaria (Chilean tinamou)
KEGG pathway npd00785
Class: Metabolism > Metabolism of cofactors and vitamins

## Modules complete in this genome
Glycine cleavage system (M00621)
Pyruvate oxidation, pyruvate => acetyl-CoA (M00307)
